EMBL GEMs Providencia heimbachae P12672, a genome-scale metabolic model of Providencia heimbachae P12672: subsystems with one or two reactions
The model file names no subsystems; reactions are grouped by the subsystem or pathway that their identifiers have in BiGG, VMH, KEGG or MetaCyc, so a group may be only a fragment of its pathway.

Benzoate degradation
1. 3-oxoadipyl-CoA thiolase, EC 2.3.1.174
   Coenzyme A + 3-Oxoadipyl-CoA → Acetyl-CoA + Succinyl-CoA  (cytosol)
   Genes: WP_068438755.1

Fatty Acid Degradation
1. Acyl-CoA dehydrogenase (butanoyl-CoA), EC 1.3.99.2
   Crotonoyl-CoA + H+ + Nicotinamide adenine dinucleotide - reduced → Butanoyl-CoA + Nicotinamide adenine dinucleotide  (cytosol)
   Genes: WP_068440714.1
2. Acyl-CoA dehydrogenase (hexanoyl-CoA), EC 1.3.1.44
   H+ + Trans-Hex-2-enoyl-CoA + Nicotinamide adenine dinucleotide - reduced → Hexanoyl-CoA (n-C6:0CoA) + Nicotinamide adenine dinucleotide  (cytosol)
   Genes: WP_068439558.1 or WP_068440714.1

Vitamins and Cofactor Biosynthesis
1. Acyl Carrier Protein Synthase, EC 3.6.1.-
   Coenzyme A + H2O → 2 H+ + Pantetheine 4'-phosphate + Adenosine 3',5'-bisphosphate  (cytosol)
   Genes: WP_068444330.1
2. Oxygen Independent coproporphyrinogen-III oxidase
   2 S-Adenosyl-L-methionine + Coproporphyrinogen III + 2 Nicotinamide adenine dinucleotide phosphate - reduced + 2 Ferredoxin (oxidized form 4:2) → 2 CO2 + 2 5'-Deoxyadenosine + 2 H+ + 2 L-Methionine + 2 Nicotinamide adenine dinucleotide phosphate + Protoporphyrinogen IX + 2 Ferredoxin (reduced form 4:2)  (cytosol)
   Genes: WP_068437863.1

Stickland Reaction
1. D-alanine transaminase, EC 2.6.1.21
   2-Oxoglutarate + D-Alanine ⇌ D-Glutamate + Pyruvate  (cytosol)
   Genes: WP_073890223.1

beta-Alanine metabolism
1. B alanine pyruvate aminotransferase, EC 2.6.1.18
   Beta-Alanine + Pyruvate ⇌ L-Alanine + Malonate semialdehyde  (cytosol)

ARG transport
1. Arginine/ornithine antiporter
   Ornithine [cytosol] + L-Arginine [extracellular space] ⇌ L-Arginine [cytosol] + Ornithine [extracellular space]
   Genes: WP_068443661.1

Glycine, serine and threonine metabolism
1. Betaine-aldehyde dehydrogenase, EC 1.2.1.8
   Betaine aldehyde + H2O + Nicotinamide adenine dinucleotide → Glycine betaine + 2 H+ + Nicotinamide adenine dinucleotide - reduced  (cytosol)
   Genes: WP_068442730.1

Alternate Carbon and Nitrogen source, Amines and Polyamines Metabolism
1. Betaine-aldehyde dehydrogenase, EC 1.2.1.8
   Betaine aldehyde + H2O + Nicotinamide adenine dinucleotide phosphate → Glycine betaine + 2 H+ + Nicotinamide adenine dinucleotide phosphate - reduced  (cytosol)
   Genes: WP_068442730.1

Butanoate metabolism
1. R R  butanediol dehydrogenase, EC 1.1.1.4
   Nicotinamide adenine dinucleotide + R R 2 3 Butanediol ⇌ H+ + Nicotinamide adenine dinucleotide - reduced + R Acetoin  (cytosol)
   Genes: WP_068442979.1
2. HCO3 equilibration reaction, EC 4.2.1.1
   CO2 + H2O ⇌ H+ + Bicarbonate  (cytosol)
   Genes: WP_068446244.1 (can also be spontaneous)

Aromatic Compounds Degradation, Toluene Pathway
1. Catechol 2 3 dioxygenase, EC 1.13.11.2
   O2 + Catechol → 2-Hydroxymuconate semialdehyde  (cytosol)
2. 2 hydroxymuconic semi aldehyde, EC 3.7.1.9
   H2O + 2-Hydroxymuconate semialdehyde → Formate + 2 H+ + 2-Oxopent-4-enoate  (cytosol)
   Genes: WP_068442179.1

Cellulose Metabolism
1. Cellobiose phosphorylase, EC 2.4.1.20
   Phosphate + Cellobiose ⇌ D-Glucose 1-phosphate + D-Glucose  (cytosol)

Other Amino Acid Metabolism
1. Choline dehydrogenase, EC 1.1.1.1
   Choline + Nicotinamide adenine dinucleotide → Betaine aldehyde + H+ + Nicotinamide adenine dinucleotide - reduced  (cytosol)
   Genes: WP_068442733.1 or WP_068444192.1

Nucleotides
1. Adenylate kinase
   CMP + CTP ⇌ 2 CDP  (cytosol)
   Genes: WP_068446162.1
2. Adenylate kinase
   CTP + DCMP ⇌ CDP + DCDP  (cytosol)
   Genes: WP_068446162.1

Glycerolipid metabolism
1. Dihydroxyacetone kinase, EC 2.7.1.29
   ATP + Dihydroxyacetone → ADP + Dihydroxyacetone phosphate + H+  (cytosol)
   Genes: WP_068442986.1
2. D-Glyceraldehyde dehydrogenase, EC 1.2.1.3
   D-Glyceraldehyde + H2O + Nicotinamide adenine dinucleotide → (R)-Glycerate + 2 H+ + Nicotinamide adenine dinucleotide - reduced  (cytosol)
   Genes: WP_068441362.1

Phenylacetyl-CoA pathway
1. 1,2-Dihydroxy-1,2-dihydrophenylacetyl-CoA Hydratase/Isomerase/Ketothiolase complex
   Coenzyme A + 2 H2O + 1,2-Dihydroxy-1,2-dihydrophenylacetyl-CoA → (3S)-3-Hydroxyadipyl-CoA + Acetyl-CoA + H+ + H2  (cytosol)
   Genes: WP_068438734.1 and WP_068438749.1 and WP_068438755.1

Fatty acid activation
1. Fatty acid  CoA ligase  hexadecanoate, EC 6.2.1.3
   ATP + Coenzyme A + Hexadecanoate (n-C16:0) → AMP + Palmitoyl-CoA (n-C16:0CoA) + Diphosphate  (cytosol)
   Genes: WP_068446582.1

Methane metabolism
1. Formate dehydrogenase, EC 1.2.1.2
   Formate + Nicotinamide adenine dinucleotide → CO2 + Nicotinamide adenine dinucleotide - reduced  (cytosol)
   Genes: (WP_068437942.1 and WP_068444268.1) or (WP_068437942.1 and WP_068444685.1)

Starch and sucrose metabolism
1. Beta-fructofuranosidase
   H2O + Alpha,alpha'-Trehalose 6-phosphate → D-Fructose + D-Glucose 6-phosphate  (cytosol)
   Genes: WP_068437610.1
2. Maltose 6  phosphate glucosidase, EC 3.2.1.122
   H2O + Maltose 6'-phosphate → D-Glucose 6-phosphate + D-Glucose  (cytosol)
   Genes: WP_068437610.1

Iron uptake and metabolism
1. Flavodoxin reductase (NADPH)
   2 Flavodoxin semi oxidized + Nicotinamide adenine dinucleotide phosphate - reduced → 2 Flavodoxin reduced + H+ + Nicotinamide adenine dinucleotide phosphate  (cytosol)
   Genes: (WP_068438183.1 and WP_068442167.1) or (WP_068438183.1 and WP_068445592.1)

Carbohydrates and related molecules
1. FORAMD, EC 3.5.1.49
   H2O + Formamide → Formate + Ammonium  (cytosol)
   Genes: WP_068437839.1

Glyoxylate and dicarboxylate metabolism
1. Glycolate oxidase, EC 1.1.3.15
   Glycolate + O2 → Glyoxylate + Hydrogen peroxide  (cytosol)
   Genes: WP_068443137.1
2. Glyoxylate oxidase
   Glyoxylate + H2O + Nicotinamide adenine dinucleotide → 2 H+ + Nicotinamide adenine dinucleotide - reduced + Oxalate  (cytosol)
   Genes: WP_068441362.1

Calvin cycle/Pentose phosphate pathway
1. Glyoxalase I; Ni-dependent, EC 4.4.1.5
   (R)-S-Lactoylglutathione ⇌ Reduced glutathione + Methylglyoxal  (cytosol)
   Genes: WP_068443198.1

Purine metabolism
1. Gnnuc, EC 3.2.2.8
   Guanosine + H2O → Guanine + D-Ribose  (cytosol)
   Genes: WP_068445487.1

Nitrite metabolism
1. Hydroxylamine reductase, EC 1.7.99.1
   2 H+ + Nicotinamide adenine dinucleotide - reduced + Hydroxylamine → H2O + Nicotinamide adenine dinucleotide + Ammonium  (cytosol)
   Genes: WP_068445754.1
2. NTRARz
   Nitrate + Reduced thioredoxin → H2O + Nitrite + Oxidized thioredoxin  (cytosol)
   Genes: WP_068439261.1

Tyrosine metabolism
1. 2-hydroxyhepta-2,4-diene-1,7-dioate isomerase
   2-Hydroxyhepta-2-4-dienedioate ⇌ 2-Oxohept-3-ene-1,7-dioate  (cytosol)
   Genes: WP_068439467.1 or WP_068439470.1
2. 2-oxo-hept-3-ene-1,7-dioate hydratase, EC 4.2.1.-
   H2O + 2-Oxohept-3-ene-1,7-dioate → 2,4-Dihydroxyhept-2-enedioate  (cytosol)
   Genes: WP_068439458.1

Central Metabolism
1. Inositol 2-dehydrogenase, EC 1.1.1.18
   Myo-Inositol + Nicotinamide adenine dinucleotide → H+ + Nicotinamide adenine dinucleotide - reduced + 2-Inosose  (cytosol)
   Genes: WP_068443298.1 or WP_068445784.1

Pyrimidine metabolism
1. ITP:cytidine 5'-phosphotransferase, EC 2.7.1.48
   Cytidine + ITP → CMP + H+ + IDP  (cytosol)
   Genes: WP_068438458.1
2. Uridine kinase (ITP:Uridine), EC 2.7.1.48
   ITP + Uridine → H+ + IDP + UMP  (cytosol)
   Genes: WP_068438458.1

Nucleotide Metabolism
1. 5-Methylcytosine aminohydrolase, EC 3.5.4.1
   H+ + H2O + 5-Methylcytosine ⇌ Ammonium + Thymine  (cytosol)
   Genes: WP_068445297.1

Polyprenyl Metabolism
1. 2C-methyl-D-erythritol 2,4 cyclodiphosphate dehydratase
   2-C-methyl-D-erythritol 2,4-cyclodiphosphate + H+ → 1-hydroxy-2-methyl-2-(E)-butenyl 4-diphosphate + H2O  (cytosol)
   Genes: WP_068445231.1

Inositol phosphate metabolism
1. Myo Inositol 1 phosphate synthase, EC 5.5.1.4
   D-Glucose 6-phosphate → 1D-myo-Inositol 1-phosphate  (cytosol)

Inositol Metabolism
1. Methylmalonate-semialdehyde dehydrogenase (malonic semialdehyde), EC 1.2.1.27
   Coenzyme A + Malonate semialdehyde + Nicotinamide adenine dinucleotide → Acetyl-CoA + CO2 + Nicotinamide adenine dinucleotide - reduced  (cytosol)
   Genes: WP_068445788.1

Oxidoreduction of electron transfer metabolites
1. NADH dehydrogenase (ubiquinone-8 & 3.5 protons), EC 1.6.5.3
   4.5 H+ [cytosol] + Nicotinamide adenine dinucleotide - reduced [cytosol] + Ubiquinone-8 [cytosol] → Nicotinamide adenine dinucleotide [cytosol] + Ubiquinol-8 [cytosol] + 3.5 H+ [extracellular space]
   Genes: WP_068444884.1 and WP_068444885.1 and WP_068444887.1 and WP_068444889.1 and WP_068444891.1 and WP_068444893.1 and WP_068444895.1 and WP_068444899.1 and WP_068444901.1 and WP_068444903.1 and WP_068444905.1 and WP_068444906.1 and WP_082787584.1
2. Succinyl-coA reductase (NADPH), EC 1.2.1.76
   H+ + Nicotinamide adenine dinucleotide phosphate - reduced + Succinyl-CoA ⇌ Coenzyme A + Nicotinamide adenine dinucleotide phosphate + Succinic semialdehyde  (cytosol)
   Genes: WP_068439460.1

Other
1. Ammomnium proton dissociation
   H+ + Ammonia ⇌ Ammonium  (cytosol)
   Genes: none (spontaneous)

Biomass and maintenance functions
1. Nucleoside-triphosphatase (ATP), EC 3.6.4.9
   ATP + H2O → ADP + H+ + Phosphate  (cytosol)
   Genes: WP_068439193.1 or WP_068439815.1 or WP_068439903.1 or WP_068445249.1
2. ATP maintenance requirement, EC 3.6.1.15, 3.6.1.3, 3.6.1.5
   ATP + H2O → ADP + H+ + Phosphate  (cytosol)
   Genes: none (spontaneous)

Nitrate Reduction Pathway
1. Nitrite Reductase (hydroxylamine forming)
   5 H+ + Nitrite + 2 Ferredoxin (reduced form 4:2) → H2O + 2 Ferredoxin (oxidized form 4:2) + Hydroxylamine  (cytosol)

Amino Acid Metabolism
1. Ornithine transacetylase, EC 2.3.1.35
   N2-Acetyl-L-ornithine + L-Glutamate ⇌ N-Acetyl-L-glutamate + Ornithine  (cytosol)
   Genes: WP_068443013.1

Phenylalanine metabolism
1. Phenylacetyl-CoA oxygenase/reductase
   H2 + O2 + Phenylacetyl-CoA → 1,2-Dihydroxy-1,2-dihydrophenylacetyl-CoA  (cytosol)
   Genes: WP_068438736.1 and WP_068438738.1 and WP_068438740.1 and WP_068438742.1 and WP_068438744.1

Respiration
1. Polyphosphate kinase
   ATP + Diphosphate → ADP + Inorganic triphosphate  (cytosol)
   Genes: WP_068444466.1
2. Polyphosphate kinase
   ATP + Phosphate → ADP + Diphosphate  (cytosol)
   Genes: WP_068444466.1

Raffinose Metabolism
1. Raffinose hydrolyzing enzyme, EC 3.2.1.26
   H2O + Raffinose → D-Fructose + Melibiose  (cytosol)
   Genes: WP_068446299.1

Alternate Carbon source
1. Raffinose hydrolase, EC 3.2.1.26
   H2O + Raffinose → D-Fructose + Melibiose  (periplasm)
   Genes: WP_068446299.1

Secondary transporters
1. D sorbitol transport in via proton symport
   H+ [extracellular space] + D-Sorbitol [extracellular space] → H+ [cytosol] + D-Sorbitol [cytosol]

Glycogen and sucrose metabolism
1. Sucrose phosphate synthase, EC 2.4.1.14
   D-Fructose 6-phosphate + UDPglucose → H+ + Sucrose 6-phosphate + UDP  (cytosol)

FUM transport
1. Succinate:fumarate antiporter
   Succinate [cytosol] + Fumarate [extracellular space] ⇌ Fumarate [cytosol] + Succinate [extracellular space]
   Genes: WP_068437410.1 or WP_068440585.1 or WP_068444851.1

Phosphate and sulfur
1. Sulfite reductase  NADPH2, EC 1.8.1.2
   4 H+ + 3 Nicotinamide adenine dinucleotide phosphate - reduced + Sulfite → 3 H2O + Hydrogen sulfide + 3 Nicotinamide adenine dinucleotide phosphate  (cytosol)
   Genes: WP_068441240.1

Cofactor and Prosthetic Group Metabolism
1. Hydrogen peroxide reductase (thioredoxin), EC 1.11.1.16
   Hydrogen peroxide + Reduced thioredoxin → 2 H2O + Oxidized thioredoxin  (cytosol)
   Genes: (WP_068439725.1 and WP_068444440.1) or (WP_068444440.1 and WP_068446120.1)

Thiamine metabolism
1. Thiaminase, EC 3.5.99.2
   H2O + Thiamin → 4-Amino-5-hydroxymethyl-2-methylpyrimidine + 4-Methyl-5-(2-hydroxyethyl)-thiazole + H+  (cytosol)

Tryptophan metabolism
1. Tryptophan transaminase, EC 2.6.1.27
   2-Oxoglutarate + L-Tryptophan ⇌ L-Glutamate + Indolepyruvate  (cytosol)
   Genes: WP_068437574.1 or WP_068440208.1 or WP_068443345.1 or WP_068443813.1

Nucleotides and nucleic acids
1. Uricase, EC 1.7.3.3
   2 H2O + O2 + Urate → Allantoin + CO2 + Hydrogen peroxide  (cytosol)